Organism: Thermasporomyces composti. Proteins placed by automatic annotation (unreviewed entries).

Member: phosphoenolpyruvate carboxykinase (GTP) (EC 4.1.1.32). Genes: pckG (DFJ64_1648, A0A3D9V6B1)
  oxaloacetate + GTP = phosphoenolpyruvate + GDP + CO2 [RHEA:10388]
Member: fructose-bisphosphatase (EC 3.1.3.11). Genes: DFJ64_0988 (A0A3D9V2J6)
  beta-D-fructose 1,6-bisphosphate + H2O = beta-D-fructose 6-phosphate + phosphate [RHEA:11064]
Member: triose-phosphate isomerase (EC 5.3.1.1). Genes: tpiA (DFJ64_3344, A0A3D9VB00)
  D-glyceraldehyde 3-phosphate = dihydroxyacetone phosphate [RHEA:18585]

Pathway: gluconeogenesis (carbohydrate biosynthesis) in Thermasporomyces composti.
